A KEGG organism pathway
Organism: Pan troglodytes (chimpanzee) (Eukaryotes > Animals > Mammals > Primates)
Genes are placed on KEGG's reference pathway by orthology. The organism may not use every step.

[Interactions and regulation (reference wiring, genes placed by orthology)]
- HGS binds TSG101.
- PPIA group (PPIA, 101058999 [PPIA], 470053 [PPIA], 107975100 [PPIA]) binds TNPO3.
- TNPO3 binds CPSF6/CPSF7.
- CPSF6/CPSF7 binds TNPO3.
- TNPO3 binds PPIA group.
- RAN binds XPO1.
- AFF4 binds CDK9, CCNT1/CCNT2, ELL2/ELL3/ELL and MLLT1/MLLT3.
- CDK9 phosphorylates NELFA group (NELFA, NELFB, NELFCD, NELFE) and SUPT4H1/SUPT5H.

[Genes]
- CCR5 (450128): C-C chemokine receptor type 5 [K04180]
- CXCR4 (450130): C-X-C chemokine receptor type 4 [K04189]
- CD4 (450124): T-cell surface glycoprotein CD4 precursor [K06454]
- MAP1B (450137): microtubule-associated protein 1B [K10429]
- MAP1S (455845): microtubule-associated protein 1S isoform X1 [K10429]
- MAP1A (453380): microtubule-associated protein 1A isoform X2 [K10429]
- FEZ1 (451647): fasciculation and elongation protein zeta-1 isoform X2 [K25663]
- BICD2 (465233): protein bicaudal D homolog 2 isoform X1 [K18739]
- BICD1 (465268): protein bicaudal D homolog 1 isoform X6 [K18739]
- TRIM5 (503563): tripartite motif-containing protein 5 [K10648; EC 2.3.2.27]
- APOBEC3H (470214): DNA dC->dU-editing enzyme APOBEC-3H [K18750; EC 3.5.4.-]
- APOBEC3F (470275): DNA dC->dU-editing enzyme APOBEC-3F isoform X2 [K18750; EC 3.5.4.-]
- APOBEC3C (100611714): DNA dC->dU-editing enzyme APOBEC-3C [K18750; EC 3.5.4.-]
- 467121: LOW QUALITY PROTEIN: DNA dC->dU-editing enzyme APOBEC-3G-like [K18750; EC 3.5.4.-]
- APOBEC3D (470274): DNA dC->dU-editing enzyme APOBEC-3D [K18750; EC 3.5.4.-]
- APOBEC3B (743891): DNA dC->dU-editing enzyme APOBEC-3B [K18750; EC 3.5.4.-]
- APOBEC3A (744498): DNA dC->dU-editing enzyme APOBEC-3A [K18750; EC 3.5.4.-]
- APOBEC3G (449577): DNA dC->dU-editing enzyme APOBEC-3G [K18750; EC 3.5.4.-]
- SAMHD1 (458223): deoxynucleoside triphosphate triphosphohydrolase SAMHD1 [K22544; EC 3.1.5.-]
- PSIP1 (465001): PC4 and SFRS1-interacting protein isoform X1 [K25057]
- PIN1 (745021): peptidyl-prolyl cis-trans isomerase NIMA-interacting 1 isoform X2 [K09578; EC 5.2.1.8]
- SMARCB1 (458702): SWI/SNF-related matrix-associated actin-dependent regulator of chromatin subfamily B member 1 isoform X3 [K11648]
- PPIA (463386): peptidyl-prolyl cis-trans isomerase A isoform X1 [K03767; EC 5.2.1.8]
- 101058999: uncharacterized protein LOC101058999 [K03767; EC 5.2.1.8]
- 470053: peptidyl-prolyl cis-trans isomerase A-like [K03767; EC 5.2.1.8]
- 107975100: peptidyl-prolyl cis-trans isomerase A-like [K03767; EC 5.2.1.8]
- CPSF6 (452068): cleavage and polyadenylation specificity factor subunit 6 isoform X4 [K14398]
- CPSF7 (451237): cleavage and polyadenylation specificity factor subunit 7 isoform X4 [K14398]
- TNPO3 (463715): transportin-3 isoform X1 [K15436]
- MX1 (474121): interferon-induced GTP-binding protein Mx1 [K14754]
- MX2 (747851): interferon-induced GTP-binding protein Mx2 isoform X2 [K14754]
- RANBP2 (749348): LOW QUALITY PROTEIN: E3 SUMO-protein ligase RanBP2 [K12172; EC 2.3.2.-]
- NUP153 (462455): nuclear pore complex protein Nup153 isoform X2 [K14296]
- CREBBP (467891): CREB-binding protein isoform X4 [K04498; EC 2.3.1.48]
- EP300 (458862): histone acetyltransferase p300 [K04498; EC 2.3.1.48]
- KAT2B (460219): histone acetyltransferase KAT2B isoform X1 [K06062; EC 2.3.1.48]
- KAT2A (454677): histone acetyltransferase KAT2A isoform X1 [K06062; EC 2.3.1.48]
- CDK9 (464755): cyclin-dependent kinase 9 [K02211; EC 2.7.11.22, 2.7.11.23]
- CCNT1 (450146): cyclin-T1 [K15188]
- CCNT2 (470546): cyclin-T2 isoform X2 [K15188]
- AFF4 (107974861): AF4/FMR2 family member 4 isoform X6 [K15185]
- ELL2 (461741): RNA polymerase II elongation factor ELL2 isoform X2 [K15183]
- ELL3 (742758): RNA polymerase II elongation factor ELL3 [K15183]
- ELL (104003294): RNA polymerase II elongation factor ELL [K15183]
- MLLT1 (740990): protein ENL isoform X1 [K15187]
- MLLT3 (744085): protein AF-9 isoform X1 [K15187]
- NELFA (461071): negative elongation factor A [K15179]
- NELFB (736409): negative elongation factor B isoform X2 [K15180]
- NELFCD (458370): negative elongation factor C/D isoform X1 [K15181]
- NELFE (471971): negative elongation factor E isoform X1 [K15182]
- SUPT4H1 (468422): transcription elongation factor SPT4 [K15171]
- SUPT5H (456024): transcription elongation factor SPT5 isoform X1 [K15172]
- XPO1 (459534): exportin-1 isoform X1 [K14290]
- RAN (452414): GTP-binding nuclear protein Ran isoform X1 [K07936]
- FURIN (453652): furin [K01349; EC 3.4.21.75]
- SERINC3 (469950): serine incorporator 3 precursor [K25661]
- SERINC5 (461778): serine incorporator 5 isoform X5 [K25655]
- BST2 (455837): bone marrow stromal antigen 2 [K06731]
- HGS (454966): hepatocyte growth factor-regulated tyrosine kinase substrate isoform X1 [K12182]
- TSG101 (451065): tumor susceptibility gene 101 protein isoform X1 [K12183]
- CHMP6 (746104): charged multivesicular body protein 6 [K12195]
- CHMP4B (747134): charged multivesicular body protein 4b [K12194]
- CHMP4A (112204088): charged multivesicular body protein 4a [K12194]
- 101057146: putative charged multivesicular body protein 4B-like protein CHMP4BP1 [K12194]
- PDCD6IP (470783): programmed cell death 6-interacting protein isoform X2 [K12200]
- VPS4B (468565): vacuolar protein sorting-associated protein 4B isoform X2 [K12196]
- VPS4A (743569): vacuolar protein sorting-associated protein 4A [K12196]

Name of this pathway: Viral life cycle - HIV-1 - Pan troglodytes (chimpanzee)
KEGG pathway ptr03250
Class: Genetic Information Processing > Information processing in viruses
